Organism: Peromyscus maniculatus bairdii. Proteins placed by automatic annotation (unreviewed entries).

Member: sulfite oxidase (EC 1.8.3.1). Genes: Suox (A0A6I9LS18)
  sulfite + O2 + H2O = sulfate + H2O2 [RHEA:24600]

Pathway: sulfur metabolism (energy metabolism) in Peromyscus maniculatus bairdii.
